Organism: Manihot esculenta
Source: CassavaCyc enzyme list, placed on PMN pathways by enzyme name (computationally predicted pathway/genome database)

Steps:
1. ammonium + L-glutamate + ATP => H+ + L-glutamine + ADP + phosphate (EC 6.3.1.2)
   enzyme: glutamine synthetase, encoded by Manes.03G109300, Manes.03G186600, Manes.01G119500, Manes.04G061000, Manes.02G077900, Manes.08G013600, Manes.08G013700
2. L-glutamine + 2-oxoglutarate + NADH + H+ => 2 L-glutamate + NAD+ (EC 1.4.1.14)
   enzyme: glutamate synthase, encoded by Manes.14G006836, Manes.06G159400

Genes (9): Manes.03G109300, Manes.03G186600, Manes.01G119500, Manes.04G061000, Manes.02G077900, Manes.08G013600, Manes.08G013700, Manes.14G006836, Manes.06G159400

Pathway name: ammonia assimilation cycle I

Identifier: PWY-6963
Synonyms: GS/GOGAT pathway
Pathway class: Ammonia Assimilation
Part of: superpathway of ammonia assimilation (plants)
Sub-pathways: L-glutamine biosynthesis I; L-glutamate biosynthesis IV
Evidence in the reference record: computational

Summary (from the reference record of this pathway):
The primary nitrogen assimilation routes in photosynthetic eukaryotes and prokaryotes are nitrogen fixation, nitrate assimilation, and ammonia assimilation. Ammonia is liberated by photorespiration, protein and amino acid metabolism, and the breakdown of nitrogen transport compounds. The rate of ammonia generation during photorespiration is about 10 times the rate of nitrate assimilation. The ammonia released from photorespiration is immediately re-assimilated via the ammonia assimilation cycle. The net result of this cycle is the conversion of one molecule of ammonia to one molecule of glutamate at the expense of one ATP molecule. The pathway includes two steps catalyzed by glutamine synthetase (GS) and glutamate synthase (also known as glutamine oxoglutarate aminotansferase or GOGAT), and thus is often referred to as the GS/GOGAT pathway. Two types of GOGAT are known in photosynthetic organisms - NADH-dependent, and ferredoxin-dependent. NADH-GOGAT is found in the nucleus of vascular plants, fungi, and diatoms. The ferredoxin-dependent enzyme is only found in Cyanobacteria and photosynthetic eukaryotes (see ammonia assimilation cycle II). An NADPH-dependent version of GOGAT is found in non-photosynthetic bacteria and archaea (see ammonia assimilation cycle III).
